Lysosome - Pelagovum pacificum
KEGG pathway ppaf04142
Organism: Pelagovum pacificum (Prokaryotes > Bacteria > Alphaproteobacteria > Pelagovum)
Genes are placed on KEGG's reference pathway by orthology. The organism may not use every step.
Class: Cellular Processes > Transport and catabolism

[Genes]
- I8N54_17985: formylglycine-generating enzyme family protein [K13444; EC 1.8.3.7]
- I8N54_06625: alpha-L-fucosidase [K01206; EC 3.2.1.51]
- I8N54_11520: alpha-L-fucosidase [K01206; EC 3.2.1.51]
- I8N54_06110: beta-N-acetylhexosaminidase [K12373; EC 3.2.1.52]
- I8N54_18110: glycoside hydrolase family 2 protein [K01192; EC 3.2.1.25]
